Organism: Danio rerio

Ligands in cell-cell communication lists:
- comp: listed by CellChatDB, ConnectomeDB2025; THBS signalling; ecm-receptor; KEGG: mmu04512; inferred from the human pair; PMID 30231922
- thbs1a: listed by CellChatDB, ConnectomeDB2025; THBS signalling; ecm-receptor; KEGG: mmu04512; inferred from the human pair; PMID 10487979, 10772961, 1379600, 21536744, 33997182
- thbs2b: listed by CellChatDB, ConnectomeDB2025; THBS signalling; ecm-receptor; KEGG: mmu04512; inferred from the human pair; PMID 20714802
- adamts13: listed by ConnectomeDB2025; inferred from the human pair; PMID 19389207
- nrn1a: listed by ConnectomeDB2025; inferred from the human pair; PMID 36178190
- s100a10b: listed by ConnectomeDB2025; inferred from the human pair; PMID 27734162
- s100s: listed by ConnectomeDB2025; inferred from the human pair; PMID 11141076
- saa: listed by ConnectomeDB2025; inferred from the human pair; PMID 20075072
- thbs1b: listed by CellChatDB; THBS signalling; ecm-receptor; KEGG: mmu04512
- thbs2a: listed by CellChatDB; THBS signalling; ecm-receptor; KEGG: mmu04512
- thbs3a (Thrombospondin-3a): listed by CellChatDB; THBS signalling; ecm-receptor; KEGG: mmu04512
- thbs3b (Thrombospondin-3b): listed by CellChatDB; THBS signalling; ecm-receptor; KEGG: mmu04512
- thbs4a: listed by CellChatDB; THBS signalling; ecm-receptor; KEGG: mmu04512
- thbs4b (Thrombospondin-4-B): listed by CellChatDB; THBS signalling; ecm-receptor; KEGG: mmu04512
- vwc2l (von Willebrand factor C domain-containing protein 2-like): listed by ConnectomeDB2025; inferred from the human pair; PMID 36178190

Receptor: cd36